L-lysine biosynthesis via DAP pathway in Streptomyces toyocaensis

Class: Amino-acid biosynthesis. Proteins placed by automatic annotation (unreviewed entries).

Sub-pathway: (S)-tetrahydrodipicolinate from L-aspartate
Step 1 of 4: aspartate kinase (EC 2.7.2.4). Genes: BU52_14905 (A0A081XS31), BU52_00910 (A0A081XYL6)
  L-aspartate + ATP = 4-phospho-L-aspartate + ADP [RHEA:23776]
Step 2 of 4: aspartate-semialdehyde dehydrogenase (EC 1.2.1.11). Genes: asd (BU52_18085, A0A081XQ95), asd (BU52_14910, A0A081XS32)
  L-aspartate 4-semialdehyde + phosphate + NADP(+) = 4-phospho-L-aspartate + NADPH + H(+) [RHEA:24284]
Step 3 of 4: 4-hydroxy-tetrahydrodipicolinate synthase (EC 4.3.3.7). Genes: dapA (BU52_30835, A0A081XII5), dapA (BU52_26750, A0A081XKZ9), dapA (BU52_22275, A0A081XN29)
  L-aspartate 4-semialdehyde + pyruvate = (2S,4S)-4-hydroxy-2,3,4,5-tetrahydrodipicolinate + H2O + H(+) [RHEA:34171]
Step 4 of 4: 4-hydroxy-tetrahydrodipicolinate reductase (EC 1.17.1.8). Genes: dapB (BU52_30860, A0A081XIJ0)
  (S)-2,3,4,5-tetrahydrodipicolinate + NADP(+) + H2O = (2S,4S)-4-hydroxy-2,3,4,5-tetrahydrodipicolinate + NADPH + H(+) [RHEA:35331]
  (S)-2,3,4,5-tetrahydrodipicolinate + NAD(+) + H2O = (2S,4S)-4-hydroxy-2,3,4,5-tetrahydrodipicolinate + NADH + H(+) [RHEA:35323]

Sub-pathway: LL-2,6-diaminopimelate from (S)-tetrahydrodipicolinate (succinylase route)
Step 1 of 3: 2,3,4,5-tetrahydropyridine-2,6-dicarboxylate N-succinyltransferase (EC 2.3.1.117). Genes: dapD (BU52_26745, A0A081XKZ8)
  (S)-2,3,4,5-tetrahydrodipicolinate + succinyl-CoA + H2O = (S)-2-succinylamino-6-oxoheptanedioate + CoA [RHEA:17325]

Sub-pathway: DL-2,6-diaminopimelate from LL-2,6-diaminopimelate
Step 1 of 1: diaminopimelate epimerase (EC 5.1.1.7). Genes: dapF (BU52_08435, A0A081XVB2), dapF (BU52_07210, A0A081XVY5)
  (2S,6S)-2,6-diaminopimelate = meso-2,6-diaminopimelate [RHEA:15393]

Sub-pathway: L-lysine from DL-2,6-diaminopimelate
Step 1 of 1: diaminopimelate decarboxylase (EC 4.1.1.20). Genes: lysA (BU52_19665, A0A081XPI5)
  meso-2,6-diaminopimelate + H(+) = L-lysine + CO2 [RHEA:15101]
